SSTR2
Organism: Pan troglodytes

Ligands in cell-cell communication lists:
1. CORT: listed by ConnectomeDB2025; inferred from the human pair; PMID 9125122, 9650799
2. SST: listed by ConnectomeDB2025; inferred from the human pair; PMID 1346068, 7988476, 8702767, 9652348